Organism: Oropetium thomaeum
Source: MapMan bin assignment (PLAZA 5.0)

Genes assigned to this bin (2):
- Ot_Chr4_g19690
- Ot_Chr9_g02237

MapMan bin: Nucleotide metabolism > purines > extracellular ATP > apyrase (APY)
Identifier: 6.1.6.2
Parent bin: Nucleotide metabolism > purines > extracellular ATP
